Organism: Vitis vinifera
Source: GrapeCyc enzyme list, placed on PMN pathways by enzyme name (computationally predicted pathway/genome database)

Reactions in order:
1. (7,8-dihydropterin-6-yl)methyl diphosphate + 4-aminobenzoate => 7,8-dihydropteroate + diphosphate (EC 2.5.1.15)
   enzyme: dihydropteroate synthase, encoded by Vitvi01g00024
2. L-glutamate + 7,8-dihydropteroate + ATP => H+ + 7,8-dihydrofolate monoglutamate + phosphate + ADP (EC 6.3.2.12)
   enzyme: dihydrofolate synthetase, encoded by Vitvi16g01211
3. a 7,8-dihydrofolate + NADPH + H+ => a tetrahydrofolate + NADP+ (EC 1.5.1.3)
   enzyme: dihydrofolate reductase, encoded by Vitvi18g00996, Vitvi18g01393, Vitvi08g02107, Vitvi03g04109, Vitvi18g04481, Vitvi18g04664, Vitvi02g01084, Vitvi05g00195, Vitvi02g04221

Genes (11): Vitvi01g00024, Vitvi16g01211, Vitvi18g00996, Vitvi18g01393, Vitvi08g02107, Vitvi03g04109, Vitvi18g04481, Vitvi18g04664, Vitvi02g01084, Vitvi05g00195, Vitvi02g04221

Pathway name: tetrahydrofolate biosynthesis I

Identifier: PWY-6614
Synonyms: folic acid biosynthesis I; folate biosynthesis I; THF biosynthesis I
Pathway class: Folate Biosynthesis
Linked pathways: 5,6,7,8-tetrahydrofolate -> folate polyglutamylation; (7,8-dihydropterin-6-yl)methyl diphosphate -> 6-hydroxymethyl-dihydropterin diphosphate biosynthesis I; 4-aminobenzoate -> 4-aminobenzoate biosynthesis; a tetrahydrofolate -> folate polyglutamylation
Evidence in the reference record: experimental

Summary (from the reference record of this pathway):
General Background Tetrahydrofolate (vitamin B9) and its derivatives, commonly termed folates, are essential cofactors that facilitate the transfer of one-carbon units from donor molecules into important biosynthetic pathways leading to methionine, purine, and pyrimidine biosynthesis. Folates also mediate the interconversion of serine and glycine, play a role in histidine catabolism [PMID 11001804], and in plants are also involved in photorespiration, amino acid metabolism and chloroplastic protein biosynthesis [PMID 11960743] [PMID 12644692]. Folates are abundant in green leaves, and folic acid was initially isolated from a large amount (four tons) of spinach leaves. The name folate is derived from the Latin folium (leaf) [PMID 3067148]. Folates are modified by the addition of glutamate moieties conjugated one to another via a series of γ-glutamyl links to form an oligo-γ-glutamyl tail. The polyglutamylated forms are usually preferred by the enzymes that use folates since the turnover rate of those compounds is markedly increased [PMID 9190084]. In addition, in eukaryotic cells the glutamylated forms of folate facilitate the retention of the vitamin within the cell and its subcellular compartments [PMID 1916088]. The product of this pathway, tetrahydropteroyl mono-L-glutamate (tetrahydropteroylmonoglutamate, H4PteGlu1, THF), is merely the parent structure of this large family of coenzymes. Members of the family differ in the oxidation state of the pteridine ring, the character of the one-carbon substituent at the N5 and N10 positions (see folate transformations I), and the number of conjugated glutamate residues (see folate polyglutamylation). About This Pathway This pathway for the de novo biosynthesis of folates is found in bacteria, fungi, and plants. Folates are tripartite molecules and are made up of a pterin, 4-aminobenzoate and L-glutamate moieties. The first two are synthesized from GTP and chorismate, respectively (see pathway 6-hydroxymethyl-dihydropterin diphosphate biosynthesis I for the biosynthesis of the former). The consecutive action of the FolK, FolP, FolC, and FolA enzymes finally produces the final product, tetrahydropteroyl mono-L-glutamate [PMID 12039964]. In plants the pterin moiety is formed from GTP in the cytosol, which couples to pABA (synthesized in plastids) in mitochondria followed by subsequent glutamylation and reduction steps which may take place in cytosol, mitochondria and plastids [PMID 11960743, 11752472]. The recent discovery that folylpolyglutamate synthases are present in cytosol, mitochondria and plastids with each of them encoded by a different gene in Arabidopsis thaliana [PMID 11752472] points to the fact that at least parts of the pathway can be carried out independently in those compartments. In addition to the de novo pathway, many organisms also possess salvage pathways that are used to re-synthesize tetrahydrofolate from breakdown products of folates in the cell, such as 5 or 10-formyl-tetrahydrofolate. About Folates In Animals While plants and many microorganisms can synthesize folate coenzymes by the de novo synthesis pathway, vertebrates are absolutely dependent on nutritional sources, making folate a vitamin. Food folates exist mainly as N5-methyl-tetrahydropteroyl mono-L-glutamate (5-methyl-H4PteGlun) and 10-formyl-tetrahydrofolate mono-L-glutamate (formyl-H4PteGlun) [PMID 405403]. Polyglutamyl folates are hydrolyzed to folylmonoglutamates by γ-glutamyl hydrolase, and metabolized within the enterocyte into 5-methyl-H4PteGlu1. This monoglutamyl folate coenzyme is the plasma form of the vitamin [PMID 13906633, 2736319], and is transported to peripheral tissues where it is demethylated by the vitamin B12-dependent folylpolyglutamate γ-glutamyl hydrolase to monoglutamyl tetrahydrofolate (H4PteGlu1). Insufficient supply of the vitamin in vertebrates leads to anemia in adults, and has been shown to cause neural tube malformation in human embryos [PMID 11744531]. In addition, folate defficiency has been linked to a number of other birth defects, several types of cancer, dementia, affective disorders, Down's syndrom, and serious conditions affecting pregnancy outcome (for a review, see [PMID 11001804]).
